A KEGG organism pathway
Organism: Trichogramma pretiosum (Eukaryotes > Animals > Insects > Hymenoptera)
Genes are placed on KEGG's reference pathway by orthology. The organism may not use every step.

## Reactions
Capecitabine (JAN/USP/INN) => 5'-Deoxy-5-fluorocytidine. Capecitabine + H2O <=> 5'-Deoxy-5-fluorocytidine + 1-Pentanol + CO2 (R08220, EC 3.1.1.1). Catalysed by carboxylesterase 1: 106648580, 111693974.
5'-Deoxy-5-fluorocytidine => Doxifluridine (JP19/INN). 5'-Deoxy-5-fluorocytidine + H2O <=> 5'-Deoxy-5-fluorouridine + Ammonia (R08221, EC 3.5.4.5). Catalysed by cytidine deaminase: 106650418.
Fluorouracil (JP19/USP/INN) => 5,6-Dihydro-5-fluorouracil. 5-FU + NADPH + H+ <=> 5,6-Dihydro-5-fluorouracil + NADP+ (R08226, EC 1.3.1.2). Catalysed by dihydropyrimidine dehydrogenase (NADP+): su(r) (106651903).
5,6-Dihydro-5-fluorouracil => alpha-Fluoro-beta-ureidopropionic acid. 5,6-Dihydro-5-fluorouracil + H2O <=> alpha-Fluoro-beta-ureidopropionic acid (R08227, EC 3.5.2.2). Catalysed by dihydropyrimidinase: CRMP (106653227).
alpha-Fluoro-beta-ureidopropionic acid => alpha-Fluoro-beta-alanine. alpha-Fluoro-beta-ureidopropionic acid + H2O <=> alpha-Fluoro-beta-alanine + CO2 + Ammonia (R08228, EC 3.5.1.6). Catalysed by beta-ureidopropionase: 106654550, 111693720, 106658764, 106654960.
Fluorouracil (JP19/USP/INN) <=> 5-Fluorouridine. 5-FU + alpha-D-Ribose 1-phosphate <=> 5-Fluorouridine + Orthophosphate (R08229, EC 2.4.2.3). Catalysed by uridine phosphorylase: 106648350, 106648352.
5-Fluorouridine => 5-Fluorouridine monophosphate. 5-Fluorouridine + ATP <=> 5-Fluorouridine monophosphate + ADP (R08232, EC 2.7.1.48). Catalysed by uridine kinase: l(2)k01209 (106653047), Uck (106656197).
5-Fluorouridine monophosphate => 5-Fluorouridine diphosphate. ATP + 5-Fluorouridine monophosphate <=> ADP + 5-Fluorouridine diphosphate (R11891, EC 2.7.4.14). Catalysed by UMP-CMP kinase: Dak1 (106650952).
5-Fluorouridine diphosphate => 5-Fluorodeoxyuridine diphosphate. 5-Fluorodeoxyuridine diphosphate + Thioredoxin disulfide + H2O <=> 5-Fluorouridine diphosphate + Thioredoxin (R11893, EC 1.17.4.1). Catalysed by ribonucleoside-diphosphate reductase subunit M1: RnrL (106660205); ribonucleoside-diphosphate reductase subunit M2: RnrS (106659627).
5-Fluorodeoxyuridine diphosphate => 5-Fluorodeoxyuridine triphosphate. ATP + 5-Fluorodeoxyuridine diphosphate <=> ADP + 5-Fluorodeoxyuridine triphosphate (R11895, EC 2.7.4.6). Catalysed by nucleoside-diphosphate kinase: awd (106652460), nmdyn-D6 (106656614).
5-Fluorodeoxyuridine triphosphate => 5-Fluorodeoxyuridine monophosphate. 5-Fluorodeoxyuridine triphosphate + H2O <=> 5-Fluorodeoxyuridine monophosphate + Diphosphate (R11896, EC 3.6.1.23). Catalysed by dUTP diphosphatase: 106651435.
5-Fluorodeoxyuridine monophosphate => 5-Fluorodeoxyuridine diphosphate. ATP + 5-Fluorodeoxyuridine monophosphate <=> ADP + 5-Fluorodeoxyuridine diphosphate (R11892, EC 2.7.4.14). Catalysed by UMP-CMP kinase: Dak1.
5-Fluorouridine diphosphate => 5-Fluorouridine triphosphate. ATP + 5-Fluorouridine diphosphate <=> ADP + 5-Fluorouridine triphosphate (R11894, EC 2.7.4.6). Catalysed by nucleoside-diphosphate kinase: awd, nmdyn-D6.
Fluorouracil (JP19/USP/INN) => 5-Fluorouridine monophosphate. 5-FU + 5-Phospho-alpha-D-ribose 1-diphosphate <=> 5-Fluorouridine monophosphate + Diphosphate (R08231, EC 2.4.2.10). Catalysed by uridine monophosphate synthetase: r-l (106648197).
Mercaptopurine (INN) => 6-Thiourate. 6-Mercaptopurine + 2 H2O + 2 Oxygen <=> 6-Thiourate + 2 Hydrogen peroxide (R08235, EC 1.17.3.2). Catalysed by xanthine dehydrogenase/oxidase: ry (106652196), 106652199, 106652303, 106650835, 106650936.
6-Thioinosine-5'-monophosphate => 6-Thioxanthine 5'-monophosphate. 6-Thioinosine-5'-monophosphate + NAD+ + H2O <=> 6-Thioxanthine 5'-monophosphate + NADH + H+ (R08240, EC 1.1.1.205). Catalysed by IMP dehydrogenase: ras (106660087), 106654507, 106657553.
6-Thioxanthine 5'-monophosphate => 6-Thioguanosine monophosphate. 6-Thioxanthine 5'-monophosphate + ATP + L-Glutamine + H2O <=> 6-Thioguanosine monophosphate + AMP + Diphosphate + L-Glutamate (R08244, EC 6.3.5.2). Catalysed by GMP synthase (glutamine-hydrolysing): bur (106657219).
6-Mercaptopurine ribonucleoside triphosphate => 6-Thioinosine-5'-monophosphate. 6-Mercaptopurine ribonucleoside triphosphate + H2O <=> 6-Thioinosine-5'-monophosphate + Diphosphate (R08243, EC 3.6.1.66). Catalysed by XTP/dITP diphosphohydrolase: 106648776.
N-Acetylisoniazid => Isonicotinic acid + Acetylhydrazine. N-Acetylisoniazid + H2O <=> Acetylhydrazine + Isonicotinic acid (R08249, EC 3.1.1.1). Catalysed by carboxylesterase 1: 106648580, 111693974.
Hepatotoxins => R-S-Glutathione. Hepatotoxins + Glutathione <=> R-S-Glutathione (R11905, EC 2.5.1.18). Catalysed by glutathione S-transferase: 106648186, 106648976, 106651440, 106651546, 106652552, 106660285, 106650146, 106650147, 106650149, 106650150.
Isoniazid (JP19/USP/INN) => Hydrazine + Isonicotinic acid. Isoniazid + H2O <=> Isonicotinic acid + Hydrazine (R08251, EC 3.1.1.1). Catalysed by carboxylesterase 1: 106648580, 111693974.
Irinotecan (INN) => SN-38. Irinotecan + H2O <=> SN-38 + 1,4'-Bipiperidine-1'-carboxylic acid (R08255, EC 3.1.1.1). Catalysed by carboxylesterase 1: 106648580, 111693974.
SN-38 => SN38 glucuronide. SN-38 + UDP-glucuronate <=> SN38 glucuronide + UDP (R08259, EC 2.4.1.17). Catalysed by glucuronosyltransferase: 106648802, 106648145, 106654508, 106652794, 106658741, 106658781, 106659403, 106659406, 106659407, 106659842, 106652793, 106653090, 106653451, 106650341, 106650423, 106650524.
SN38 glucuronide => SN-38. SN38 glucuronide + H2O <=> SN-38 + D-Glucuronate (R08260, EC 3.2.1.31). Catalysed by beta-glucuronidase: 106656449, 106656451.
NPC => SN-38. NPC + H2O <=> SN-38 + 4-Amino-1-piperidinecarboxylic acid (R08258, EC 3.1.1.1). Catalysed by carboxylesterase 1: 106648580, 111693974.

This pathway is Drug metabolism - other enzymes - Trichogramma pretiosum.
KEGG pathway tpre00983
Class: Metabolism > Xenobiotics biodegradation and metabolism
